MapMan bin: Cellular respiration > oxidative phosphorylation > NADH dehydrogenase complex > non-core modules > component P1
Species: Spirodela polyrhiza
Database: MapMan bin assignment (MapMan store resource 545)
Identifier: 2.4.1.4.8
Parent bin: Cellular respiration > oxidative phosphorylation > NADH dehydrogenase complex > non-core modules

Genes assigned to this bin (1):
- spipo18g0025100
